Osmoregulated periplasmic glucan (OPG) biosynthesis in Xanthomonas hyacinthi

Class: Glycan metabolism. Proteins placed by automatic annotation (unreviewed entries).

Other members. Genes: opgH (XhyaCFBP1156_10965, A0A2S7EWM0), opgD (XhyaCFBP1156_07875, A0A2S7EYA0)
